One subsystem of EMBL GEMs Conchiformibius steedae DSM 2580, a genome-scale metabolic model of Conchiformibius steedae DSM 2580: 4 reactions.
The model file names no subsystems; reactions are grouped by the subsystem or pathway that their identifiers have in BiGG, VMH, KEGG or MetaCyc, so a group may be only a fragment of its pathway.

reaction | equation | compartment | EC | gene rule | PMID
FAO10 | ATP + 9 CoA + 7 FAD + 8 H2O + 8 NAD+ + Octadecenoate (n-C18:1) => 9 Acetyl-CoA + AMP + 7 FADH2 + 8 H+ + 8 NADH + Diphosphate | cytosol | - | - | -
FAO11 | ATP + 8 CoA + 6 FAD + 7 H2O + Hexadecenoate (n-C16:1) + 7 NAD+ => 8 Acetyl-CoA + AMP + 6 FADH2 + 7 H+ + 7 NADH + Diphosphate | cytosol | - | - | -
Fatty acid oxidation (n-C16:0) | ATP + 8 CoA + 7 FAD + 7 H2O + Hexadecanoate (n-C16:0) + 7 NAD+ => 8 Acetyl-CoA + AMP + 7 FADH2 + 7 H+ + 7 NADH + Diphosphate | cytosol | - | - | -
Fatty acid oxidation (octadecanoate) | ATP + 9 CoA + 8 FAD + 8 H2O + 8 NAD+ + Octadecanoate (n-C18:0) => 9 Acetyl-CoA + AMP + 8 FADH2 + 8 H+ + 8 NADH + Diphosphate | cytosol | - | - | -

Subsystem: Fatty Acid Metabolism